AGORA2 Fournierella massiliensis DSM 100451: Glutamate metabolism
Organism: Fournierella massiliensis DSM 100451
5 reactions and 10 genes.

- D-Glutamate <-> L-glutamate in the cytosol. glutamate racemase (EC 5.1.1.3), encoded by BN3267_RS05055. MetaNetX MNXR31606.
- ATP + L-glutamate + Ammonium -> ADP + L-glutamine + H+ + phosphate in the cytosol. Glutamine Synthetase (EC 6.3.1.2), encoded by (BN3267_RS14025 or BN3267_RS08240) or BN3267_RS13995. Rhea 16172; KEGG R00253; MetaNetX MNXR100024.
- L-glutamine + H2O -> L-glutamate + Ammonium in the cytosol. glutaminase (EC 1.4.1.13, 1.4.7.1, 3.5.1.2, 3.5.1.38, 4.3.3.6, 6.3.4.2, 6.3.5.2, 6.3.5.4, 6.3.5.5), encoded by BN3267_RS07840 or BN3267_RS05000 or BN3267_RS04995. Rhea 15892; KEGG R00256; MetaNetX MNXR100030.
- L-glutamate + H2O + NADP+ <-> 2-Oxoglutarate + H+ + NADPH + Ammonium in the cytosol. glutamate dehydrogenase (NADP) (EC 1.4.1.4), encoded by BN3267_RS17730 or (BN3267_RS08775 or BN3267_RS13985). MetaNetX MNXR82980.
- 2 L-glutamate + NADP+ <-> 2-Oxoglutarate + L-glutamine + H+ + NADPH in the cytosol. L-Glutamate:NADP+ oxidoreductase (transaminating) (EC 1.4.1.13), encoded by BN3267_RS13985 or BN3267_RS08775. MetaNetX MNXR31609.

Genes: BN3267_RS14025, BN3267_RS08240, BN3267_RS13995, BN3267_RS17730, BN3267_RS08775, BN3267_RS13985, BN3267_RS07840, BN3267_RS05000, BN3267_RS04995, BN3267_RS05055